Amino acid metabolism

Organism: Sorghum bicolor
Source: Plant Reactome R-SBI-2744343; GO: amino acid metabolic process (GO:0006520)

Inferred computationally, by protein orthology, from the curated rice pathway; names of forms and residue numbers follow that pathway's proteins.

Part of: Metabolism and regulation
Child pathways:
- Citrulline-nitric oxide cycle
- Methionine salvage pathway
- S-adenosyl-L-methionine cycle
- S-methylmethionine cycle
- Amino acid biosynthesis
- Amino acid catabolism

Genes (sub-pathways included) (214): LOC110429673, LOC110429691, LOC110429745, LOC110429774, LOC110430201, LOC110430248, LOC110430835, LOC110430989, LOC110431479, LOC110431603, LOC110431692, LOC110431761, LOC110431942, LOC110432906, LOC110432925, LOC110432933, LOC110433801, LOC110433826, LOC110433861, LOC110434374, LOC110434391, LOC110434544, LOC110434603, LOC110434625, LOC110434633, LOC110434826, LOC110434959, LOC110435098, LOC110435496, LOC110435557, LOC110435565, LOC110435653, LOC110435716, LOC110435746, LOC110435962, LOC110436221, LOC110436275, LOC110436279, LOC110436381, LOC110436564, LOC110436579, LOC110436673, LOC110436769, LOC110436825, LOC110437016, LOC110437027, LOC110437410, LOC110437606, LOC8054323, LOC8054352, LOC8054931, LOC8055065, LOC8055379, LOC8055490, LOC8055629, LOC8056085, LOC8056265, LOC8056374, LOC8056438, LOC8056475, LOC8056489, LOC8056510, LOC8056620, LOC8056874, LOC8057337, LOC8057404, LOC8057487, LOC8057616, LOC8057977, LOC8058013, LOC8058111, LOC8058116, LOC8058134, LOC8058252, LOC8058459, LOC8058608, LOC8059069, LOC8059103, LOC8059172, LOC8059194, LOC8059342, LOC8059392, LOC8059783, LOC8060304, LOC8060399, LOC8060419, LOC8060541, LOC8060610, LOC8060683, LOC8060870, LOC8061103, LOC8062052, LOC8062211, LOC8062394, LOC8062907, LOC8062982, LOC8063100, LOC8063180, LOC8063321, LOC8063333, LOC8063364, LOC8063370, LOC8064048, LOC8064210, LOC8064371, LOC8064642, LOC8065772, LOC8066036, LOC8066237, LOC8066480, LOC8066591, LOC8066857, LOC8066978, LOC8067674, LOC8067797, LOC8068026, LOC8068458, LOC8068603, LOC8068612, LOC8068693, LOC8068868, LOC8068911, LOC8068986, LOC8070125, LOC8070128, LOC8070830, LOC8070970, LOC8071169, LOC8071258, LOC8071270, LOC8071284, LOC8071409, LOC8071864, LOC8072343, LOC8072387, LOC8073135, LOC8073153, LOC8073186, LOC8073199, LOC8073378, LOC8073847, LOC8073861, LOC8073966, LOC8073969, LOC8074533, LOC8074535, LOC8074568, LOC8074711, LOC8074729, LOC8074937, LOC8075050, LOC8075118, LOC8075120, LOC8075256, LOC8075627, LOC8075884, LOC8075931, LOC8075970, LOC8076121, LOC8076236, LOC8076670, LOC8076918, LOC8076982, LOC8077116, LOC8077168, LOC8077442, LOC8077626, LOC8077995, LOC8078148, LOC8078226, LOC8079214, LOC8079243, LOC8079595, LOC8080217, LOC8080609, LOC8080995, LOC8081331, LOC8081446, LOC8081475, LOC8081828, LOC8081887, LOC8081893, LOC8081954, LOC8082416, LOC8082580, LOC8083334, LOC8083366, LOC8083782, LOC8083916, LOC8084016, LOC8084050, LOC8084354, LOC8084715, LOC8085012, LOC8085037, LOC8085102, LOC8085236, LOC8085629, LOC8085635, LOC8085673, LOC8085712, LOC8085818, LOC8085838, LOC8085889, LOC8085903, LOC8085911, LOC8086129, LOC8086288, SORBI_3002G036000, SORBI_3002G374700, SORBI_3002G429000, SORBI_3004G132600, SORBI_3010G262466, gs